L-valine biosynthesis in Micrococcus cohnii

Class: Amino-acid biosynthesis. Proteins placed by automatic annotation (unreviewed entries).

Sub-pathway: L-valine from pyruvate
Step 1 of 4: acetolactate synthase (EC 2.2.1.6). Genes: HDA30_000498 (A0A7W7GMR8), HDA30_000497 (A0A7W7M2N3)
  2 pyruvate + H(+) = (2S)-2-acetolactate + CO2 [RHEA:25249]
Step 2 of 4: ketol-acid reductoisomerase (NADP(+)) (EC 1.1.1.86); ketol-acid reductoisomerase [NAD(P)(+)] (EC 1.1.1.383). Genes: ilvC (HDA30_000499, A0A7W7GMQ9)
  (2R)-2,3-dihydroxy-3-methylbutanoate + NADP(+) = (2S)-2-acetolactate + NADPH + H(+) [RHEA:22068]
  (2R,3R)-2,3-dihydroxy-3-methylpentanoate + NADP(+) = (S)-2-ethyl-2-hydroxy-3-oxobutanoate + NADPH + H(+) [RHEA:13493]
Step 3 of 4: dihydroxy-acid dehydratase (EC 4.2.1.9). Genes: ilvD (HDA30_000496, A0A7W7M2N6)
  (2R)-2,3-dihydroxy-3-methylbutanoate = 3-methyl-2-oxobutanoate + H2O [RHEA:24809]
  (2R,3R)-2,3-dihydroxy-3-methylpentanoate = (S)-3-methyl-2-oxopentanoate + H2O [RHEA:27694]
Step 4 of 4: branched-chain-amino-acid transaminase (EC 2.6.1.42). Genes: HDA30_000502 (A0A7W7GMS7)
  L-isoleucine + 2-oxoglutarate = (S)-3-methyl-2-oxopentanoate + L-glutamate [RHEA:24801]
  L-valine + 2-oxoglutarate = 3-methyl-2-oxobutanoate + L-glutamate [RHEA:24813]
  L-leucine + 2-oxoglutarate = 4-methyl-2-oxopentanoate + L-glutamate [RHEA:18321]
